L-histidine biosynthesis in Trema orientale

Class: Amino-acid biosynthesis. Proteins placed by automatic annotation (unreviewed entries).

Sub-pathway: L-histidine from 5-phospho-alpha-D-ribose 1-diphosphate
Step 1 of 9: ATP phosphoribosyltransferase (EC 2.4.2.17). Genes: TorRG33x02_203590 (A0A2P5EE35)
  1-(5-phospho-beta-D-ribosyl)-ATP + diphosphate = 5-phospho-alpha-D-ribose 1-diphosphate + ATP [RHEA:18473]
Step 3 of 9: phosphoribosyl-AMP cyclohydrolase (EC 3.5.4.19); phosphoribosyl-ATP diphosphatase (EC 3.6.1.31). Genes: TorRG33x02_077170 (A0A2P5FF99)
  1-(5-phospho-beta-D-ribosyl)-5'-AMP + H2O = 1-(5-phospho-beta-D-ribosyl)-5-[(5-phospho-beta-D-ribosylamino)methylideneamino]imidazole-4-carboxamide [RHEA:20049]
  1-(5-phospho-beta-D-ribosyl)-ATP + H2O = 1-(5-phospho-beta-D-ribosyl)-5'-AMP + diphosphate + H(+) [RHEA:22828]
Step 4 of 9: 1-(5-phosphoribosyl)-5-[(5-phosphoribosylamino)methylideneamino]imidazole-4-carboxamide isomerase (EC 5.3.1.16). Genes: TorRG33x02_210610 (A0A2P5EC23)
  1-(5-phospho-beta-D-ribosyl)-5-[(5-phospho-beta-D-ribosylamino)methylideneamino]imidazole-4-carboxamide = 5-[(5-phospho-1-deoxy-D-ribulos-1-ylimino)methylamino]-1-(5-phospho-beta-D-ribosyl)imidazole-4-carboxamide [RHEA:15469]
Step 5 of 9: imidazole glycerol-phosphate synthase (EC 4.3.2.10); glutaminase (EC 3.5.1.2). Genes: TorRG33x02_122680 (A0A2P5F2B0)
  5-[(5-phospho-1-deoxy-D-ribulos-1-ylimino)methylamino]-1-(5-phospho-beta-D-ribosyl)imidazole-4-carboxamide + L-glutamine = D-erythro-1-(imidazol-4-yl)glycerol 3-phosphate + 5-amino-1-(5-phospho-beta-D-ribosyl)imidazole-4-carboxamide + L-glutamate + H(+) [RHEA:24793]
  L-glutamine + H2O = L-glutamate + NH4(+) [RHEA:15889]
Step 6 of 9: imidazoleglycerol-phosphate dehydratase (EC 4.2.1.19). Genes: TorRG33x02_019570 (A0A2P5FWJ4)
  D-erythro-1-(imidazol-4-yl)glycerol 3-phosphate = 3-(imidazol-4-yl)-2-oxopropyl phosphate + H2O [RHEA:11040]
Step 8 of 9: histidinol-phosphatase (EC 3.1.3.15). Genes: TorRG33x02_240430 (A0A2P5DVT2)
  L-histidinol phosphate + H2O = L-histidinol + phosphate [RHEA:14465]
Step 9 of 9: histidinol dehydrogenase (EC 1.1.1.23). Genes: TorRG33x02_095120 (A0A2P5FAB8)
  L-histidinol + 2 NAD(+) + H2O = L-histidine + 2 NADH + 3 H(+) [RHEA:20641]
